Folate biosynthesis - Aeromonas media
KEGG pathway amed00790
Organism: Aeromonas media (Prokaryotes > Bacteria > other Gammaproteobacteria > Aeromonas)
Genes are placed on KEGG's reference pathway by orthology. The organism may not use every step.
Only part of this genome's gene assignments is listed here.
Class: Metabolism > Metabolism of cofactors and vitamins

Tetrahydrofolate biosynthesis, GTP => THF (module M00126, complete in this genome)
1. GTP => Formamidopyrimidine nucleoside triphosphate. GTP + H2O <=> Formamidopyrimidine nucleoside triphosphate (R00428, EC 3.5.4.16). Catalysed by GTP cyclohydrolase IA: B224_3551.
2. Formamidopyrimidine nucleoside triphosphate => 2,5-Diaminopyrimidine nucleoside triphosphate. Formamidopyrimidine nucleoside triphosphate + H2O <=> 2,5-Diaminopyrimidine nucleoside triphosphate + Formate (R05046, EC 3.5.4.16). Catalysed by GTP cyclohydrolase IA: B224_3551.
3. 2,5-Diaminopyrimidine nucleoside triphosphate <=> 2,5-Diamino-6-(5'-triphosphoryl-3',4'-trihydroxy-2'-oxopentyl)-amino-4-oxopyrimidine (R05048, EC 3.5.4.16). Catalysed by GTP cyclohydrolase IA: B224_3551.
4. 2,5-Diamino-6-(5'-triphosphoryl-3',4'-trihydroxy-2'-oxopentyl)-amino-4-oxopyrimidine => 7,8-Dihydroneopterin 3'-triphosphate. 7,8-Dihydroneopterin 3'-triphosphate + H2O <=> 2,5-Diamino-6-(5'-triphosphoryl-3',4'-trihydroxy-2'-oxopentyl)-amino-4-oxopyrimidine (R04639, EC 3.5.4.16). Catalysed by GTP cyclohydrolase IA: B224_3551.
5. 7,8-Dihydroneopterin 3'-triphosphate => Dihydroneopterin phosphate. Reaction R04638.
6. Dihydroneopterin phosphate => 7,8-Dihydroneopterin. Reaction R04621.
* Alternative to steps 5-6: 7,8-Dihydroneopterin 3'-triphosphate => 7,8-Dihydroneopterin. 7,8-Dihydroneopterin 3'-triphosphate + 3 H2O <=> 7,8-Dihydroneopterin + 3 Orthophosphate (R04620, EC 3.1.3.1). Catalysed by alkaline phosphatase: B224_3185, B224_3188.
7. 7,8-Dihydroneopterin => 6-(Hydroxymethyl)-7,8-dihydropterin. 7,8-Dihydroneopterin <=> Glycolaldehyde + 6-(Hydroxymethyl)-7,8-dihydropterin (R03504, EC 4.1.2.25). Catalysed by 7,8-dihydroneopterin aldolase/epimerase/oxygenase: B224_0148.
8. 6-(Hydroxymethyl)-7,8-dihydropterin => 6-Hydroxymethyl-7,8-dihydropterin diphosphate. ATP + 6-(Hydroxymethyl)-7,8-dihydropterin <=> AMP + 6-Hydroxymethyl-7,8-dihydropterin diphosphate (R03503, EC 2.7.6.3). Catalysed by 2-amino-4-hydroxy-6-hydroxymethyldihydropteridine diphosphokinase: B224_0147, B224_0487, B224_5039.
9. From the product of step 7: 6-(Hydroxymethyl)-7,8-dihydropterin => Dihydropteroate. 6-(Hydroxymethyl)-7,8-dihydropterin + 4-Aminobenzoate <=> Dihydropteroate + H2O (R03066, EC 2.5.1.15). Catalysed by dihydropteroate synthase: B224_0850.
10. From the product of step 8: 6-Hydroxymethyl-7,8-dihydropterin diphosphate => Dihydropteroate. 6-Hydroxymethyl-7,8-dihydropterin diphosphate + 4-Aminobenzoate <=> Diphosphate + Dihydropteroate (R03067, EC 2.5.1.15). Catalysed by dihydropteroate synthase: B224_0850.
11. Dihydropteroate => Dihydrofolate. ATP + Dihydropteroate + L-Glutamate <=> ADP + Orthophosphate + Dihydrofolate (R02237, EC 6.3.2.12, 6.3.2.17). Catalysed by dihydrofolate synthase / folylpolyglutamate synthase: B224_2940.
12. Dihydrofolate <=> Tetrahydrofolate. Tetrahydrofolate + NAD+ <=> Dihydrofolate + NADH + H+ (R00936, EC 1.5.1.3). Catalysed by dihydrofolate reductase: B224_0750; dihydromonapterin reductase / dihydrofolate reductase: B224_5041. Alternatively: Tetrahydrofolate + NADP+ <=> Dihydrofolate + NADPH + H+ (R00939, EC 1.5.1.3). Catalysed by dihydrofolate reductase: B224_0750; dihydromonapterin reductase / dihydrofolate reductase: B224_5041.

Molybdenum cofactor biosynthesis, GTP => molybdenum cofactor (module M00880, complete in this genome)
1. GTP => (8S)-3',8-Cyclo-7,8-dihydroguanosine 5'-triphosphate. GTP + S-Adenosyl-L-methionine + Reduced acceptor <=> (8S)-3',8-Cyclo-7,8-dihydroguanosine 5'-triphosphate + 5'-Deoxyadenosine + L-Methionine + Acceptor (R09394, EC 4.1.99.22). Catalysed by GTP 3',8-cyclase: B224_3577.
2. (8S)-3',8-Cyclo-7,8-dihydroguanosine 5'-triphosphate => Precursor Z. (8S)-3',8-Cyclo-7,8-dihydroguanosine 5'-triphosphate + H2O <=> Precursor Z + Diphosphate (R11372, EC 4.6.1.17). Catalysed by cyclic pyranopterin monophosphate synthase: B224_3564.
3. Precursor Z => Molybdopterin. Precursor Z + 2 Thiocarboxy-[sulfur-carrier protein] <=> Molybdopterin + 2 Sulfur-carrier protein (R09395, EC 2.8.1.12). Catalysed by molybdopterin synthase catalytic subunit: B224_3562.
4. Molybdopterin => Adenylated molybdopterin. ATP + Molybdopterin <=> Diphosphate + Adenylated molybdopterin (R09726, EC 2.7.7.75). Catalysed by molybdopterin adenylyltransferase: B224_3566; molybdopterin adenylyltransferase: B224_0742.
5. Adenylated molybdopterin => Molybdoenzyme molybdenum cofactor. Adenylated molybdopterin + Molybdate <=> Molybdoenzyme molybdenum cofactor + AMP + H2O (R09735, EC 2.10.1.1). Catalysed by molybdopterin molybdotransferase: B224_3552.

PreQ1 biosynthesis, GTP => 7-Aminomethyl-7-deazaguanine (module M00988, partly present)
1. GTP => Formamidopyrimidine nucleoside triphosphate. Reaction R00428 (B224_3551), as in step 1 of module M00126.
2. Formamidopyrimidine nucleoside triphosphate => 2,5-Diaminopyrimidine nucleoside triphosphate. Reaction R05046 (B224_3551), as in step 2 of module M00126.
3. 2,5-Diaminopyrimidine nucleoside triphosphate => 2,5-Diamino-6-(5'-triphosphoryl-3',4'-trihydroxy-2'-oxopentyl)-amino-4-oxopyrimidine. Reaction R05048 (B224_3551), as in step 3 of module M00126.
4. 2,5-Diamino-6-(5'-triphosphoryl-3',4'-trihydroxy-2'-oxopentyl)-amino-4-oxopyrimidine => 7,8-Dihydroneopterin 3'-triphosphate. Reaction R04639 (B224_3551), as in step 4 of module M00126.
5. 7,8-Dihydroneopterin 3'-triphosphate => 6-Carboxy-5,6,7,8-tetrahydropterin. Reaction R09959.
6. 6-Carboxy-5,6,7,8-tetrahydropterin => 7-Carboxy-7-carbaguanine. 6-Carboxy-5,6,7,8-tetrahydropterin <=> 7-Carboxy-7-carbaguanine + Ammonia (R10002, EC 4.3.99.3). Catalysed by 7-carboxy-7-deazaguanine synthase: B224_1865.
7. 7-Carboxy-7-carbaguanine => 7-Cyano-7-carbaguanine. 2 ATP + Ammonia + 7-Carboxy-7-carbaguanine <=> 2 AMP + 2 Diphosphate + 7-Cyano-7-carbaguanine (R09978, EC 6.3.4.20). Catalysed by 7-cyano-7-deazaguanine synthase: B224_1863.
8. 7-Cyano-7-carbaguanine => 7-Aminomethyl-7-carbaguanine. 7-Aminomethyl-7-carbaguanine + 2 NADP+ <=> 7-Cyano-7-carbaguanine + 2 NADPH + 2 H+ (R07605, EC 1.7.1.13). Catalysed by 7-cyano-7-deazaguanine reductase: B224_4087.

Further reactions
* GTP => 2,5-Diamino-6-(5-phospho-D-ribosylamino)pyrimidin-4(3H)-one. GTP + 4 H2O <=> Formate + 2,5-Diamino-6-(5-phospho-D-ribosylamino)pyrimidin-4(3H)-one + 2 Orthophosphate (R00425, EC 3.5.4.25). Catalysed by GTP cyclohydrolase II: B224_1853; 3,4-dihydroxy 2-butanone 4-phosphate synthase / GTP cyclohydrolase II: B224_0822.
* 7,8-Dihydroneopterin => 7,8-Dihydroxanthopterin. 7,8-Dihydroneopterin + Oxygen <=> 7,8-Dihydroxanthopterin + Formate + Glycolaldehyde (R11037, EC 1.13.11.81). Catalysed by 7,8-dihydroneopterin aldolase/epimerase/oxygenase: B224_0148.
* 7,8-Dihydroneopterin <=> 7,8-Dihydromonapterin (R11073, EC 5.1.99.8). Catalysed by 7,8-dihydroneopterin aldolase/epimerase/oxygenase: B224_0148.
* 7,8-Dihydromonapterin => 5,6,7,8-Tetrahydromonapterin. 5,6,7,8-Tetrahydromonapterin + NADP+ <=> 7,8-Dihydromonapterin + NADPH + H+ (R11019, EC 1.5.1.50). Catalysed by dihydromonapterin reductase / dihydrofolate reductase: B224_5041.
* Dihydrofolate <=> Folate. Dihydrofolate + NAD+ <=> Folate + NADH + H+ (R02235, EC 1.5.1.3). Catalysed by dihydrofolate reductase: B224_0750.
* Folate => Tetrahydrofolate. Tetrahydrofolate + 2 NAD+ <=> Folate + 2 NADH + 2 H+ (R00937, EC 1.5.1.3). Catalysed by dihydrofolate reductase: B224_0750.
* Tetrahydrofolate <=> THF-L-glutamate. ATP + Tetrahydrofolate + L-Glutamate <=> ADP + Orthophosphate + THF-L-glutamate (R00942, EC 6.3.2.17). Catalysed by dihydrofolate synthase / folylpolyglutamate synthase: B224_2940.
* Folate => Tetrahydrofolate. Tetrahydrofolate + 2 NADP+ <=> Folate + 2 NADPH + 2 H+ (R00940, EC 1.5.1.3). Catalysed by dihydrofolate reductase: B224_0750.
* Dihydrofolate <=> Folate. Dihydrofolate + NADP+ <=> Folate + NADPH + H+ (R02236, EC 1.5.1.3). Catalysed by dihydrofolate reductase: B224_0750.
* Tetrahydrobiopterin => 4a-Hydroxytetrahydrobiopterin. L-Phenylalanine + Tetrahydrobiopterin + Oxygen <=> L-Tyrosine + 4a-Hydroxytetrahydrobiopterin (R07211, EC 1.14.16.1). Catalysed by phenylalanine-4-hydroxylase: B224_2628.
* 4a-Hydroxytetrahydrobiopterin => Dihydrobiopterin. 4a-Hydroxytetrahydrobiopterin <=> Dihydrobiopterin + H2O (R04734, EC 4.2.1.96). Catalysed by 4a-hydroxytetrahydrobiopterin dehydratase: B224_2627.
* 7,8-Dihydrobiopterin => Tetrahydrobiopterin. Tetrahydrobiopterin + NADP+ <=> 7,8-Dihydrobiopterin + NADPH + H+ (R11765, EC 1.5.1.3). Catalysed by dihydrofolate reductase: B224_0750.
* Molybdoenzyme molybdenum cofactor => Guanylyl molybdenum cofactor. Molybdoenzyme molybdenum cofactor + GTP <=> Guanylyl molybdenum cofactor + Diphosphate (R11581, EC 2.7.7.77). Catalysed by molybdenum cofactor guanylyltransferase: B224_1217.
* Chorismate => 4-Amino-4-deoxychorismate. Chorismate + L-Glutamine <=> 4-Amino-4-deoxychorismate + L-Glutamate (R01716, EC 2.6.1.85). Catalysed by para-aminobenzoate synthetase component II: B224_1016; para-aminobenzoate synthetase component I: B224_2045.
* 4-Amino-4-deoxychorismate => 4-Aminobenzoate. 4-Amino-4-deoxychorismate <=> 4-Aminobenzoate + Pyruvate (R05553, EC 4.1.3.38). Catalysed by 4-amino-4-deoxychorismate lyase: B224_2295.
* THF-polyglutamate <=> THF-polyglutamate. ATP + THF-polyglutamate(n) + L-Glutamate <=> ADP + Orthophosphate + THF-polyglutamate(n+1) (R04241, EC 6.3.2.17). Catalysed by dihydrofolate synthase / folylpolyglutamate synthase: B224_2940.

Modules complete in this genome
* Tetrahydrofolate biosynthesis, GTP => THF (M00126)
* Molybdenum cofactor biosynthesis, GTP => molybdenum cofactor (M00880)
